L-leucine biosynthesis in Roseovarius tolerans

Class: Amino-acid biosynthesis. Proteins placed by automatic annotation (unreviewed entries).

Sub-pathway: L-leucine from 3-methyl-2-oxobutanoate
Step 1 of 4: 2-isopropylmalate synthase (EC 2.3.3.13). Genes: leuA_2 (ROTO_25940, A0A0L6CSZ9)
  3-methyl-2-oxobutanoate + acetyl-CoA + H2O = (2S)-2-isopropylmalate + CoA + H(+) [RHEA:21524]
Step 2 of 4: 3-isopropylmalate dehydratase (EC 4.2.1.33). Genes: leuC (ROTO_31040, A0A0L6CRK5), leuD (ROTO_31030, A0A0L6CRP7)
  (2R,3S)-3-isopropylmalate = (2S)-2-isopropylmalate [RHEA:32287]
Step 3 of 4: 3-isopropylmalate dehydrogenase (EC 1.1.1.85). Genes: leuB (ROTO_31000, A0A0L6CRE4)
  (2R,3S)-3-isopropylmalate + NAD(+) = 4-methyl-2-oxopentanoate + CO2 + NADH [RHEA:32271]
Step 4 of 4: branched-chain-amino-acid transaminase (EC 2.6.1.42). Genes: ilvE_2 (ROTO_31080, A0A0L6CRQ0)
  L-isoleucine + 2-oxoglutarate = (S)-3-methyl-2-oxopentanoate + L-glutamate [RHEA:24801]
  L-valine + 2-oxoglutarate = 3-methyl-2-oxobutanoate + L-glutamate [RHEA:24813]
  L-leucine + 2-oxoglutarate = 4-methyl-2-oxopentanoate + L-glutamate [RHEA:18321]
